One subsystem of EMBL GEMs Trichococcus palustris, a genome-scale metabolic model of Trichococcus palustris: 3 reactions and 2 genes.
The model file names no subsystems; reactions are grouped by the subsystem or pathway that their identifiers have in BiGG, VMH, KEGG or MetaCyc, so a group may be only a fragment of its pathway.

reaction | equation | compartment | EC | gene rule | PMID
Allantoin transport in via proton symport | Allantoin [extracellular space] + H+ [extracellular space] <-> Allantoin [cytosol] + H+ [cytosol] | several | - | WP_087034201.1 | -
Deoxyadenosine kinase | ATP + Deoxyadenosine -> ADP + DAMP + H+ | cytosol | 2.7.1.76 | WP_087029589.1 | -
Nucleoside diphosphate kinase  ATPIDP | ATP + IDP -> ADP + ITP | cytosol | 2.7.4.6 | - | -

Genes: WP_087034201.1, WP_087029589.1

Subsystem: Purine metabolism